Selenocysteinyl-tRNA(Sec) biosynthesis in Pseudonocardia alni

Class: Aminoacyl-tRNA biosynthesis. Proteins placed by automatic annotation (unreviewed entries).

Sub-pathway: L-seryl-tRNA(Sec) from L-serine and tRNA(Sec)
Step 1 of 1: serine--tRNA ligase (EC 6.1.1.11). Genes: serS (HDA37_002107, A0A852W8T4)
  tRNA(Ser) + L-serine + ATP = L-seryl-tRNA(Ser) + AMP + diphosphate + H(+) [RHEA:12292]
  tRNA(Sec) + L-serine + ATP = L-seryl-tRNA(Sec) + AMP + diphosphate + H(+) [RHEA:42580]

Sub-pathway: selenocysteinyl-tRNA(Sec) from L-seryl-tRNA(Sec) (bacterial route)
Step 1 of 1: L-seryl-tRNA(Sec) selenium transferase (EC 2.9.1.1). Genes: selA (HDA37_001925, A0A852VZW2)
  L-seryl-tRNA(Sec) + selenophosphate + H(+) = L-selenocysteinyl-tRNA(Sec) + phosphate [RHEA:22728]
